CMP-3-deoxy-D-manno-octulosonate biosynthesis in Flavobacterium hydrocarbonoxydans

Class: Nucleotide-sugar biosynthesis. Proteins placed by automatic annotation (unreviewed entries).

Sub-pathway: CMP-3-deoxy-D-manno-octulosonate from 3-deoxy-D-manno-octulosonate and CTP
Step 1 of 1: 3-deoxy-manno-octulosonate cytidylyltransferase (EC 2.7.7.38). Genes: kdsB (GON26_02255, A0A6I4NNC1)
  3-deoxy-alpha-D-manno-oct-2-ulosonate + CTP = CMP-3-deoxy-beta-D-manno-octulosonate + diphosphate [RHEA:23448]
